L-threonine biosynthesis in Allobosea caraganae

Class: Amino-acid biosynthesis. Proteins placed by automatic annotation (unreviewed entries).

Sub-pathway: L-threonine from L-aspartate
Step 1 of 5: aspartate kinase (EC 2.7.2.4). Genes: DWE98_13560 (A0A370L6E7)
  L-aspartate + ATP = 4-phospho-L-aspartate + ADP [RHEA:23776]
Step 2 of 5: aspartate-semialdehyde dehydrogenase (EC 1.2.1.11). Genes: asd (DWE98_18515, A0A370L2F7)
  L-aspartate 4-semialdehyde + phosphate + NADP(+) = 4-phospho-L-aspartate + NADPH + H(+) [RHEA:24284]
Step 4 of 5: homoserine kinase (EC 2.7.1.39). Genes: thrB (DWE98_16000, A0A370L4F5)
  L-homoserine + ATP = O-phospho-L-homoserine + ADP + H(+) [RHEA:13985]
Step 5 of 5: threonine synthase (EC 4.2.3.1). Genes: DWE98_15935 (A0A370L4C2)
  O-phospho-L-homoserine + H2O = L-threonine + phosphate [RHEA:10840]

Not placed at a step:
Other members. Genes: DWE98_12810 (A0A370L6X4)
